# Solute transport > carrier-mediated transport > CPA superfamily > CPA-2 family

Organism: Zea mays
Source: MapMan bin assignment (MapMan store resource 537)

Solute transport > carrier-mediated transport > CPA superfamily > CPA-2 family > proton:monovalent cation antiporter (CHX) (18):
LOC100191437, LOC100272337, LOC100304392, LOC103629239, LOC103630515, LOC103633155, LOC103635794, LOC103636558, LOC103637225, LOC103647136, LOC103650315, LOC103651657, LOC103653125, LOC103654658, LOC109939170, Zm00001d044626, Zm00001d044627, Zm00001d050509

Solute transport > carrier-mediated transport > CPA superfamily > CPA-2 family > proton:potassium cation antiporter (KEA) (6):
- LOC100217150 (uncharacterized LOC100217150)
- LOC100279299 (uncharacterized LOC100279299)
- LOC100280898 (uncharacterized LOC100280898)
- LOC100382049 (uncharacterized LOC100382049)
- LOC103629819 (K(+) efflux antiporter 4)
- LOC103645748 (K(+) efflux antiporter 2, chloroplastic)

Identifier: 24.2.8.2
Parent bin: Solute transport > carrier-mediated transport > CPA superfamily
Child terms with annotated genes: Solute transport > carrier-mediated transport > CPA superfamily > CPA-2 family > proton:monovalent cation antiporter (CHX) (18); Solute transport > carrier-mediated transport > CPA superfamily > CPA-2 family > proton:potassium cation antiporter (KEA) (6)
